# Glycosphingolipid biosynthesis - globo and isoglobo series - Pogonomyrmex barbatus (red harvester ant)
KEGG pathway pbar00603
Organism: Pogonomyrmex barbatus (red harvester ant) (Eukaryotes > Animals > Insects > Hymenoptera)
Derived from the reference map by orthology, which does not show that the pathway is active here.
Class: Metabolism > Glycan biosynthesis and metabolism

[Reactions]
Lactosylceramide => Globotriaosylceramide. UDP-D-galactose + Lactosylceramide <=> UDP + Globotriaosylceramide (R05960, EC 2.4.1.228). Catalysed by lactosylceramide 4-alpha-galactosyltransferase: 105430148, 105430149.
Globoside => Globotriaosylceramide. H2O + Globoside <=> N-Acetyl-D-galactosamine + Globotriaosylceramide (R05963, EC 3.2.1.52). Catalysed by hexosaminidase: Hexo1 (105425938), 105429791.
Galactosylgloboside => Globo-H. GDP-L-fucose + Galactosylgloboside <=> GDP + Globo-H (R05968, EC 2.4.1.69). Catalysed by galactoside 2-L-fucosyltransferase 1/2: 105431936.
Forssman antigen => Globoside. H2O + Forssman antigen <=> N-Acetyl-D-galactosamine + Globoside (R05966, EC 3.2.1.49). Catalysed by alpha-N-acetylgalactosaminidase: 105432733.
Globoside => IV4-alpha-Gal-Gb4Cer. UDP-D-galactose + Globoside <=> UDP + IV4-alpha-Gal-Gb4Cer (R11376, EC 2.4.1.228). Catalysed by lactosylceramide 4-alpha-galactosyltransferase: 105430148, 105430149.
NORint => NOR2 antigen. UDP-D-galactose + NORint <=> UDP + NOR2 antigen (R11377, EC 2.4.1.228). Catalysed by lactosylceramide 4-alpha-galactosyltransferase: 105430148, 105430149.
